A KEGG organism pathway
Organism: Schizophyllum commune (Eukaryotes > Fungi > Basidiomycetes > Agaricomycetes)
Projected from a reference pathway through KEGG orthologs, so not all of it need apply to this organism.

## Reaction sequence 1 (genes listed for only part of it)
Step 1: L-Tryptophan => L-Formylkynurenine. L-Tryptophan + Oxygen <=> L-Formylkynurenine (R00678, EC 1.13.11.52). Catalysed by indoleamine 2,3-dioxygenase: SCHCODRAFT_02608091 (SCHCO_02608091), SCHCODRAFT_02640585 (SCHCO_02640585), SCHCODRAFT_02643132 (SCHCO_02643132), SCHCODRAFT_02673121 (SCHCO_02673121).
Step 2: L-Formylkynurenine => L-Kynurenine. Reaction R01959. No gene is listed for this step.
Step 3: L-Kynurenine => 3-Hydroxy-L-kynurenine. L-Kynurenine + Oxygen + NADPH + H+ <=> 3-Hydroxy-L-kynurenine + NADP+ + H2O (R01960, EC 1.14.13.9). Catalysed by kynurenine 3-monooxygenase: SCHCODRAFT_02606041 (SCHCO_02606041).
Step 4: 3-Hydroxy-L-kynurenine => 3-Hydroxyanthranilate. 3-Hydroxy-L-kynurenine + H2O <=> 3-Hydroxyanthranilate + L-Alanine (R02668, EC 3.7.1.3). Catalysed by kynureninase: SCHCODRAFT_02019170 (SCHCO_02019170), SCHCODRAFT_02606037 (SCHCO_02606037).
Step 5: 3-Hydroxyanthranilate => 2-Amino-3-carboxymuconate semialdehyde. 3-Hydroxyanthranilate + Oxygen <=> 2-Amino-3-carboxymuconate semialdehyde (R02665, EC 1.13.11.6). Catalysed by 3-hydroxyanthranilate 3,4-dioxygenase: SCHCODRAFT_02641761 (SCHCO_02641761).
Step 6: 2-Amino-3-carboxymuconate semialdehyde => 2-Aminomuconate semialdehyde. 2-Amino-3-carboxymuconate semialdehyde <=> 2-Aminomuconate semialdehyde + CO2 (R04323, EC 4.1.1.45). Catalysed by aminocarboxymuconate-semialdehyde decarboxylase: SCHCODRAFT_02620801 (SCHCO_02620801), SCHCODRAFT_02623068 (SCHCO_02623068).
Step 7: 2-Aminomuconate semialdehyde => 2-Aminomuconate. Reaction R03889. No gene is listed for this step.

## Further reactions
5-Hydroxy-L-tryptophan => Serotonin. 5-Hydroxy-L-tryptophan <=> Serotonin + CO2 (R02701, EC 4.1.1.28). Catalysed by aromatic-L-amino-acid/L-tryptophan decarboxylase: SCHCODRAFT_02688731 (SCHCO_02688731).
L-Tryptophan => Tryptamine. L-Tryptophan <=> Tryptamine + CO2 (R00685, EC 4.1.1.105, 4.1.1.28). Catalysed by aromatic-L-amino-acid/L-tryptophan decarboxylase: SCHCODRAFT_02688731.
3-Hydroxyanthranilate => Cinnavalininate. 2 3-Hydroxyanthranilate + 4 Oxygen <=> Cinnavalininate + 2 Superoxide + 2 Hydrogen peroxide + 2 H+ (R02670, EC 1.11.1.6). Catalysed by catalase: SCHCODRAFT_02604628 (SCHCO_02604628), SCHCODRAFT_02620726 (SCHCO_02620726).
Indole-3-acetaldehyde => Indole-3-acetate. Indole-3-acetaldehyde + NAD+ + H2O <=> Indole-3-acetate + NADH + H+ (R02678, EC 1.2.1.3). Catalysed by aldehyde dehydrogenase (NAD+): SCHCODRAFT_01156481 (SCHCO_01156481), SCHCODRAFT_02606953 (SCHCO_02606953), SCHCODRAFT_02622747 (SCHCO_02622747), SCHCODRAFT_02643862 (SCHCO_02643862), SCHCODRAFT_02644127 (SCHCO_02644127), SCHCODRAFT_02713107 (SCHCO_02713107); aldehyde dehydrogenase family 7 member A1: SCHCODRAFT_02629080 (SCHCO_02629080).
(Indol-3-yl)acetamide => Indole-3-acetate. (Indol-3-yl)acetamide + H2O <=> Indole-3-acetate + Ammonia (R03096, EC 3.5.1.4). Catalysed by amidase: SCHCODRAFT_02217214 (SCHCO_02217214), SCHCODRAFT_02484986 (SCHCO_02484986), SCHCODRAFT_02628979 (SCHCO_02628979), SCHCODRAFT_02632927 (SCHCO_02632927), SCHCODRAFT_02641241 (SCHCO_02641241).
L-Tryptophan => Indolepyruvate. L-Tryptophan + 2-Oxoglutarate <=> Indolepyruvate + L-Glutamate (R00684, EC 2.6.1.27). Catalysed by tryptophan aminotransferase: SCHCODRAFT_02616666 (SCHCO_02616666).
L-Formylkynurenine => Formylanthranilate. L-Formylkynurenine + H2O <=> Formylanthranilate + L-Alanine (R03936, EC 3.7.1.3). Catalysed by kynureninase: SCHCODRAFT_02019170, SCHCODRAFT_02606037.
L-Kynurenine => Anthranilate. L-Kynurenine + H2O <=> Anthranilate + L-Alanine (R00987, EC 3.7.1.3). Catalysed by kynureninase: SCHCODRAFT_02019170, SCHCODRAFT_02606037.
L-Kynurenine => 4-(2-Aminophenyl)-2,4-dioxobutanoate. L-Kynurenine + 2-Oxoglutarate <=> 4-(2-Aminophenyl)-2,4-dioxobutanoate + L-Glutamate (R01956, EC 2.6.1.7). Catalysed by kynurenine aminotransferase: SCHCODRAFT_02622603 (SCHCO_02622603).
3-Hydroxy-L-kynurenine => 4-(2-Amino-3-hydroxyphenyl)-2,4-dioxobutanoate. 3-Hydroxy-L-kynurenine + 2-Oxoglutarate <=> 4-(2-Amino-3-hydroxyphenyl)-2,4-dioxobutanoate + L-Glutamate (R04171, EC 2.6.1.7). Catalysed by kynurenine aminotransferase: SCHCODRAFT_02622603.
2-Oxoadipate => Glutaryl-CoA. 2-Oxoadipate + CoA + NAD+ <=> Glutaryl-CoA + CO2 + NADH + H+ (R01933, EC 1.2.1.-). Catalysed by dihydrolipoyl dehydrogenase: SCHCODRAFT_02643648 (SCHCO_02643648); 2-oxoglutarate dehydrogenase E2 component (dihydrolipoamide succinyltransferase): SCHCODRAFT_02606733 (SCHCO_02606733); 2-oxoadipate dehydrogenase E1 component: SCHCODRAFT_02639805 (SCHCO_02639805).
Glutaryl-CoA => Crotonoyl-CoA. Glutaryl-CoA + Electron-transferring flavoprotein <=> Crotonoyl-CoA + Reduced electron-transferring flavoprotein + CO2 (R02488, EC 1.3.8.6). Catalysed by glutaryl-CoA dehydrogenase: SCHCODRAFT_02509262 (SCHCO_02509262).
Crotonoyl-CoA => (S)-3-Hydroxybutanoyl-CoA. (S)-3-Hydroxybutanoyl-CoA <=> Crotonoyl-CoA + H2O (R03026, EC 4.2.1.17). Catalysed by enoyl-CoA hydratase: SCHCODRAFT_02509648 (SCHCO_02509648).
Acetoacetyl-CoA => Acetyl-CoA. 2 Acetyl-CoA <=> CoA + Acetoacetyl-CoA (R00238, EC 2.3.1.9). Catalysed by acetyl-CoA C-acetyltransferase: SCHCODRAFT_02622653 (SCHCO_02622653).
5-Hydroxy-L-tryptophan => 5-Hydroxyindolepyruvate. 5-Hydroxy-L-tryptophan + 2-Oxoglutarate <=> 5-Hydroxyindolepyruvate + L-Glutamate (R02700, EC 2.6.1.27). Catalysed by tryptophan aminotransferase: SCHCODRAFT_02616666.
5-Hydroxy-L-tryptophan => 5-Hydroxy-N-formylkynurenine. 5-Hydroxy-L-tryptophan + Oxygen <=> 5-Hydroxy-N-formylkynurenine (R02702, EC 1.13.11.52). Catalysed by indoleamine 2,3-dioxygenase: SCHCODRAFT_02608091, SCHCODRAFT_02640585, SCHCODRAFT_02643132, SCHCODRAFT_02673121.
5-Hydroxykynurenine => 5-Hydroxykynurenamine. 5-Hydroxykynurenamine + CO2 <=> 5-Hydroxykynurenine (R04909, EC 4.1.1.28). Catalysed by aromatic-L-amino-acid/L-tryptophan decarboxylase: SCHCODRAFT_02688731.
5-Hydroxyindoleacetaldehyde => 5-Hydroxyindoleacetate. 5-Hydroxyindoleacetaldehyde + NAD+ + H2O <=> 5-Hydroxyindoleacetate + H+ + NADH (R04903, EC 1.2.1.3). Catalysed by aldehyde dehydrogenase (NAD+): SCHCODRAFT_01156481, SCHCODRAFT_02606953, SCHCODRAFT_02622747, SCHCODRAFT_02643862, SCHCODRAFT_02644127, SCHCODRAFT_02713107; aldehyde dehydrogenase family 7 member A1: SCHCODRAFT_02629080.
Serotonin => Formyl-5-hydroxykynurenamine. Serotonin + Oxygen <=> Formyl-5-hydroxykynurenamine (R02909, EC 1.13.11.52). Catalysed by indoleamine 2,3-dioxygenase: SCHCODRAFT_02608091, SCHCODRAFT_02640585, SCHCODRAFT_02643132, SCHCODRAFT_02673121.
Melatonin => Formyl-N-acetyl-5-methoxykynurenamine. Melatonin + Oxygen <=> Formyl-N-acetyl-5-methoxykynurenamine (R03628, EC 1.13.11.52). Catalysed by indoleamine 2,3-dioxygenase: SCHCODRAFT_02608091, SCHCODRAFT_02640585, SCHCODRAFT_02643132, SCHCODRAFT_02673121.

## Other genes on the map
SCHCODRAFT_02482695 (SCHCO_02482695): PLP-dependent transferase [K00838; EC 2.6.1.57, 2.6.1.39, 2.6.1.27, 2.6.1.5]
SCHCODRAFT_02623001 (SCHCO_02623001): PLP-dependent transferase [K00838; EC 2.6.1.57, 2.6.1.39, 2.6.1.27, 2.6.1.5]
SCHCODRAFT_02626718 (SCHCO_02626718): PLP-dependent transferase [K00838; EC 2.6.1.57, 2.6.1.39, 2.6.1.27, 2.6.1.5]
SCHCODRAFT_02681983 (SCHCO_02681983): PLP-dependent transferase [K00838; EC 2.6.1.57, 2.6.1.39, 2.6.1.27, 2.6.1.5]

The pathway described above: Tryptophan metabolism - Schizophyllum commune
KEGG pathway scm00380
Class: Metabolism > Amino acid metabolism
